MapMan bin: Photosynthesis > photophosphorylation > photosystem II > photosynthetic acclimation > non-photochemical quenching (NPQ) > qE/qZ-type quenching > regulatory protein (FLAP1)
Species: Dioscorea dumetorum
Database: MapMan bin assignment (PLAZA 5.0)
Identifier: 1.1.1.5.3.1.4
Parent bin: Photosynthesis > photophosphorylation > photosystem II > photosynthetic acclimation > non-photochemical quenching (NPQ) > qE/qZ-type quenching

Genes assigned to this bin (1):
- DDU801G0098
